# Mycolic acid biosynthesis - Brevibacillus agri
KEGG pathway bagr00074
Organism: Brevibacillus agri (Prokaryotes > Bacteria > Bacilli > Brevibacillus)
Derived from the reference map by orthology, which does not show that the pathway is active here.
Only part of this genome's gene assignments is listed here.
Class: Metabolism > Lipid metabolism

[Reactions]
Malonyl-CoA + Acyl-carrier protein => Malonyl-[acyl-carrier protein]. Malonyl-CoA + Acyl-carrier protein <=> CoA + Malonyl-[acyl-carrier protein] (R01626, EC 2.3.1.39). Catalysed by [acyl-carrier-protein] S-malonyltransferase: fabD (BA6348_12980).
